# Arfgap2
Organism: Rattus norvegicus (translated from human by orthology)
Evidence: text mining, prediction, high-throughput screens or automatic expansion of pathway diagrams; not curated as such by hand
Identifier: A0A8I6A5U9

Text-mined or predicted regulation:
1. Lyn (Tyrosine-protein kinase Lyn) acts on Arfgap2 [NetworKIN; PMID 17570479]
2. Transcription factors without a cited paper, each regulates transcription of Arfgap2: Ets1 [ARACNe-GTEx, PAZAR, DoRothEA confidence D]; Rad21, Smc3 [ENCODE-proximal]; Srebf1 [HOCOMOCO, JASPAR, ReMap, DoRothEA confidence C]; Zfx [ReMap, DoRothEA confidence D]